DNA replication in Aerolutibacter ruishenii

Class: Genetic information processing. Proteins placed by automatic annotation (unreviewed entries).

Member: ribonucleoside-diphosphate reductase (EC 1.17.4.1). Genes: IP93_02579 (A0A562LK24), IP93_02580 (A0A562LK59)
  a 2'-deoxyribonucleoside 5'-diphosphate + [thioredoxin]-disulfide + H2O = a ribonucleoside 5'-diphosphate + [thioredoxin]-dithiol [RHEA:23252]
